Phosphatidylethanolamine biosynthesis in Limnohabitans curvus

Class: Phospholipid metabolism. Proteins placed by automatic annotation (unreviewed entries).

Sub-pathway: phosphatidylethanolamine from CDP-diacylglycerol
Step 2 of 2: phosphatidylserine decarboxylase (EC 4.1.1.65). Genes: psd (B9Z44_08485, A0A315ES41)
  a 1,2-diacyl-sn-glycero-3-phospho-L-serine + H(+) = a 1,2-diacyl-sn-glycero-3-phosphoethanolamine + CO2 [RHEA:20828]

Not placed at a step:
Other members. Genes: B9Z44_00900 (A0A315ENG8)
